MapMan bin: Protein homeostasis > protein quality control > ER Quality Control (ERQC) machinery > calnexin/calreticulin chaperone system > CNX-CRT cycle > membrane-anchored lectin chaperone (CNX)
Species: Beta vulgaris subsp. vulgaris
Database: MapMan bin assignment (MapMan store resource 534)
Identifier: 19.1.1.1.1.1
Parent bin: Protein homeostasis > protein quality control > ER Quality Control (ERQC) machinery > calnexin/calreticulin chaperone system > CNX-CRT cycle

Genes assigned to this bin (1):
- bv5_126880_qzmh
